# Lipid metabolism > fatty acid biosynthesis > endoplasmic reticulum-localized fatty acid elongase (FAE) system > very long chain fatty acid elongation

Organism: Secale cereale
Source: MapMan bin assignment (PLAZA 5.0)

Lipid metabolism > fatty acid biosynthesis > endoplasmic reticulum-localized fatty acid elongase (FAE) system > very long chain fatty acid elongation > catalytic protein (CER2) (1):
- GWHGASIY010587

Identifier: 5.1.6.2
Parent bin: Lipid metabolism > fatty acid biosynthesis > endoplasmic reticulum-localized fatty acid elongase (FAE) system
Child terms with annotated genes: Lipid metabolism > fatty acid biosynthesis > endoplasmic reticulum-localized fatty acid elongase (FAE) system > very long chain fatty acid elongation > catalytic protein (CER2) (1)
